A KEGG organism pathway
Organism: Pendulispora albinea (Prokaryotes > Bacteria > Myxococcota > Pendulispora)
The steps and any description are KEGG's general ones. This genome's genes are matched to them by orthology.
Only part of this genome's gene assignments is listed here.

## Reactions
  L-Tyrosine => L-Tyrosyl-tRNA(Tyr). ATP + L-Tyrosine + tRNA(Tyr) <=> AMP + Diphosphate + L-Tyrosyl-tRNA(Tyr) (R02918, EC 6.1.1.1). Catalysed by tyrosyl-tRNA synthetase: tyrS (LZC94_30980).
  L-Arginine => L-Arginyl-tRNA(Arg). ATP + L-Arginine + tRNA(Arg) <=> AMP + Diphosphate + L-Arginyl-tRNA(Arg) (R03646, EC 6.1.1.19). Catalysed by arginyl-tRNA synthetase: argS (LZC94_01400).
  L-Asparagine => L-Asparaginyl-tRNA(Asn). ATP + L-Asparagine + tRNA(Asn) <=> AMP + Diphosphate + L-Asparaginyl-tRNA(Asn) (R03648, EC 6.1.1.22). Catalysed by asparaginyl-tRNA synthetase: asnS (LZC94_33585).
  L-Asparaginyl-tRNA(Asn) => L-Aspartyl-tRNA(Asn). L-Asparaginyl-tRNA(Asn) + L-Glutamate + Orthophosphate + ADP <=> L-Aspartyl-tRNA(Asn) + L-Glutamine + ATP + H2O (R04212, EC 6.3.5.6). Catalysed by aspartyl-tRNA(Asn)/glutamyl-tRNA(Gln) amidotransferase subunit B: gatB (LZC94_33550); aspartyl-tRNA(Asn)/glutamyl-tRNA(Gln) amidotransferase subunit C: gatC (LZC94_26125).
  L-Cysteine => L-Cysteinyl-tRNA(Cys). ATP + L-Cysteine + tRNA(Cys) <=> AMP + Diphosphate + L-Cysteinyl-tRNA(Cys) (R03650, EC 6.1.1.16). Catalysed by cysteinyl-tRNA synthetase: cysS (LZC94_00010).
  Glutaminyl-tRNA => L-Glutamyl-tRNA(Gln). Glutaminyl-tRNA + L-Glutamate + Orthophosphate + ADP <=> L-Glutamyl-tRNA(Gln) + L-Glutamine + ATP + H2O (R03905, EC 6.3.5.7). Catalysed by aspartyl-tRNA(Asn)/glutamyl-tRNA(Gln) amidotransferase subunit B: gatB; aspartyl-tRNA(Asn)/glutamyl-tRNA(Gln) amidotransferase subunit C: gatC.
  Glycine => Glycyl-tRNA(Gly). ATP + Glycine + tRNA(Gly) <=> AMP + Diphosphate + Glycyl-tRNA(Gly) (R03654, EC 6.1.1.14). Catalysed by glycyl-tRNA synthetase alpha chain: glyQ (LZC94_40565); glycyl-tRNA synthetase beta chain: glyS (LZC94_35295).
  L-Histidine => L-Histidyl-tRNA(His). ATP + L-Histidine + tRNA(His) <=> AMP + Diphosphate + L-Histidyl-tRNA(His) (R03655, EC 6.1.1.21). Catalysed by histidyl-tRNA synthetase: hisS (LZC94_23450).
  L-Isoleucine => L-Isoleucyl-tRNA(Ile). ATP + L-Isoleucine + tRNA(Ile) <=> AMP + Diphosphate + L-Isoleucyl-tRNA(Ile) (R03656, EC 6.1.1.5). Catalysed by isoleucyl-tRNA synthetase: ileS (LZC94_25885).
  L-Leucine => L-Leucyl-tRNA. ATP + L-Leucine + tRNA(Leu) <=> AMP + Diphosphate + L-Leucyl-tRNA (R03657, EC 6.1.1.4). Catalysed by leucyl-tRNA synthetase: leuS (LZC94_23550).
  L-Methionine => L-Methionyl-tRNA. ATP + L-Methionine + tRNA(Met) <=> AMP + Diphosphate + L-Methionyl-tRNA (R03659, EC 6.1.1.10). Catalysed by methionyl-tRNA synthetase: metG (LZC94_36130).
  L-Methionyl-tRNA + 10-Formyltetrahydrofolate <=> Tetrahydrofolate + N-Formylmethionyl-tRNA (R03940, EC 2.1.2.9). Catalysed by methionyl-tRNA formyltransferase: fmt (LZC94_06910).
  L-Phenylalanine => L-Phenylalanyl-tRNA(Phe). ATP + L-Phenylalanine + tRNA(Phe) <=> AMP + Diphosphate + L-Phenylalanyl-tRNA(Phe) (R03660, EC 6.1.1.20). Catalysed by phenylalanyl-tRNA synthetase alpha chain: LZC94_35980; phenylalanyl-tRNA synthetase beta chain: pheT (LZC94_35975).
  L-Proline => L-Prolyl-tRNA(Pro). ATP + L-Proline + tRNA(Pro) <=> AMP + Diphosphate + L-Prolyl-tRNA(Pro) (R03661, EC 6.1.1.15). Catalysed by prolyl-tRNA synthetase: proS (LZC94_48465).
  L-Serine => L-Seryl-tRNA(Ser). ATP + L-Serine + tRNA(Ser) <=> AMP + Diphosphate + L-Seryl-tRNA(Ser) (R03662, EC 6.1.1.11). Catalysed by seryl-tRNA synthetase: serS (LZC94_06095).
  L-Threonine => L-Threonyl-tRNA(Thr). ATP + L-Threonine + tRNA(Thr) <=> AMP + Diphosphate + L-Threonyl-tRNA(Thr) (R03663, EC 6.1.1.3). Catalysed by threonyl-tRNA synthetase: thrS (LZC94_36460).
  L-Tryptophan => L-Tryptophanyl-tRNA(Trp). ATP + L-Tryptophan + tRNA(Trp) <=> AMP + Diphosphate + L-Tryptophanyl-tRNA(Trp) (R03664, EC 6.1.1.2). Catalysed by tryptophanyl-tRNA synthetase: trpS (LZC94_39155).
  L-Aspartate => L-Aspartyl-tRNA(Asp). tRNA(Asp) + L-Aspartate + ATP <=> L-Aspartyl-tRNA(Asp) + Diphosphate + AMP (R05577, EC 6.1.1.12). Catalysed by aspartyl-tRNA synthetase: aspS (LZC94_42975).
  L-Glutamate => L-Glutamyl-tRNA(Glu). tRNA(Glu) + L-Glutamate + ATP <=> L-Glutamyl-tRNA(Glu) + Diphosphate + AMP (R05578, EC 6.1.1.17). Catalysed by glutamyl-tRNA synthetase: gltX (LZC94_03635), gluQRS (LZC94_41855).
  L-Serine => L-Seryl-tRNA(Sec). ATP + L-Serine + tRNA(Sec) <=> AMP + Diphosphate + L-Seryl-tRNA(Sec) (R08218, EC 6.1.1.11). Catalysed by seryl-tRNA synthetase: serS.

## Other genes on the map
  LZC94_33060: tRNA-Glu [K14224]

This pathway is Aminoacyl-tRNA biosynthesis - Pendulispora albinea.
KEGG pathway palj00970
Class: Genetic Information Processing > Translation
